A KEGG organism pathway
Organism: Oecophyllibacter saccharovorans (Prokaryotes > Bacteria > Alphaproteobacteria > Oecophyllibacter)
Genes are placed on KEGG's reference pathway by orthology. The organism may not use every step.
Only part of this genome's gene assignments is listed here.

## Reaction sequence 1
1) D-Glucose 1-phosphate => dTDP-glucose. dTTP + D-Glucose 1-phosphate <=> Diphosphate + dTDP-glucose (R02328, EC 2.7.7.24). Catalysed by glucose-1-phosphate thymidylyltransferase: rfbA (E3E11_03950).
2) dTDP-glucose => dTDP-4-oxo-6-deoxy-D-glucose. dTDP-glucose <=> dTDP-4-oxo-6-deoxy-D-glucose + H2O (R06513, EC 4.2.1.46). Catalysed by dTDP-glucose 4,6-dehydratase: rfbB (E3E11_03955).
3) dTDP-4-oxo-6-deoxy-D-glucose <=> dTDP-4-dehydro-beta-L-rhamnose (R06514, EC 5.1.3.13). Catalysed by dTDP-4-dehydrorhamnose 3,5-epimerase: rfbC (E3E11_03945).
4) dTDP-4-dehydro-beta-L-rhamnose => dTDP-L-rhamnose. dTDP-L-rhamnose + NADP+ <=> dTDP-4-dehydro-beta-L-rhamnose + NADPH + H+ (R02777, EC 1.1.1.133). Catalysed by dTDP-4-dehydrorhamnose reductase: rfbD (E3E11_03940).

The pathway described above: Polyketide sugar unit biosynthesis - Oecophyllibacter saccharovorans
KEGG pathway neh00523
Class: Metabolism > Metabolism of terpenoids and polyketides

## Modules complete in this genome
dTDP-L-Rha biosynthesis, Glc-1P => dTDP-L-Rha (M00793)
